Molybdopterin biosynthesis in Paraburkholderia fungorum

Class: Cofactor biosynthesis. Proteins placed by automatic annotation (unreviewed entries).

Member: molybdopterin synthase (EC 2.8.1.12). Genes: SAMN05443245_1693 (A0A1H1BJT4)
  2 [molybdopterin-synthase sulfur-carrier protein]-C-terminal-Gly-aminoethanethioate + cyclic pyranopterin phosphate + H2O = molybdopterin + 2 [molybdopterin-synthase sulfur-carrier protein]-C-terminal Gly-Gly + 2 H(+) [RHEA:26333]
Member: molybdopterin adenylyltransferase (EC 2.7.7.75). Genes: SAMN05443245_2618 (A0A1H1DFA8)
  molybdopterin + ATP + H(+) = adenylyl-molybdopterin + diphosphate [RHEA:31331]
Member: molybdopterin molybdotransferase (EC 2.10.1.1). Genes: SAMN05443245_1691 (A0A1H1BJN0), SAMN05443245_2577 (A0A1H1DC92)
  adenylyl-molybdopterin + molybdate = Mo-molybdopterin + AMP + H(+) [RHEA:35047]
Member: GTP 3',8-cyclase (EC 4.1.99.22). Genes: moaA (SAMN05443245_2575, A0A1H1DC54)
  GTP + AH2 + S-adenosyl-L-methionine = (8S)-3',8-cyclo-7,8-dihydroguanosine 5'-triphosphate + 5'-deoxyadenosine + L-methionine + A + H(+) [RHEA:49576]
Member: cyclic pyranopterin monophosphate synthase (EC 4.6.1.17). Genes: moaC (SAMN05443245_2929, A0A1H1E332)
  (8S)-3',8-cyclo-7,8-dihydroguanosine 5'-triphosphate = cyclic pyranopterin phosphate + diphosphate [RHEA:49580]
